Molybdopterin biosynthesis in Trinickia soli

Class: Cofactor biosynthesis. Proteins placed by automatic annotation (unreviewed entries).

Member: molybdopterin synthase (EC 2.8.1.12). Genes: C0Z19_02525 (A0A2N7WDV4)
  2 [molybdopterin-synthase sulfur-carrier protein]-C-terminal-Gly-aminoethanethioate + cyclic pyranopterin phosphate + H2O = molybdopterin + 2 [molybdopterin-synthase sulfur-carrier protein]-C-terminal Gly-Gly + 2 H(+) [RHEA:26333]
Member: molybdopterin adenylyltransferase (EC 2.7.7.75). Genes: C0Z19_13240 (A0A2N7W5T5)
  molybdopterin + ATP + H(+) = adenylyl-molybdopterin + diphosphate [RHEA:31331]
Member: molybdopterin molybdotransferase (EC 2.10.1.1). Genes: C0Z19_13035 (A0A2N7W5Q0), C0Z19_02515 (A0A2N7WDS6)
  adenylyl-molybdopterin + molybdate = Mo-molybdopterin + AMP + H(+) [RHEA:35047]
Member: GTP 3',8-cyclase (EC 4.1.99.22). Genes: moaA (C0Z19_13025, A0A2N7W5P7)
  GTP + AH2 + S-adenosyl-L-methionine = (8S)-3',8-cyclo-7,8-dihydroguanosine 5'-triphosphate + 5'-deoxyadenosine + L-methionine + A + H(+) [RHEA:49576]
Member: cyclic pyranopterin monophosphate synthase (EC 4.6.1.17). Genes: moaC (C0Z19_06405, A0A2N7WAY3)
  (8S)-3',8-cyclo-7,8-dihydroguanosine 5'-triphosphate = cyclic pyranopterin phosphate + diphosphate [RHEA:49580]
